Ubiquinone biosynthesis in Microvirga mediterraneensis

Class: Cofactor biosynthesis. Proteins placed by automatic annotation (unreviewed entries).

Member: 4-hydroxybenzoate polyprenyltransferase (EC 2.5.1.39). Genes: ubiA (H0S73_08690, A0A838BL70)
  all-trans-octaprenyl diphosphate + 4-hydroxybenzoate = 4-hydroxy-3-(all-trans-octaprenyl)benzoate + diphosphate [RHEA:27782]
Member: 2-methoxy-6-polyprenyl-1,4-benzoquinol methylase (EC 2.1.1.201); demethylmenaquinone methyltransferase (EC 2.1.1.163). Genes: ubiE (H0S73_04385, A0A838BJT9)
  a 2-methoxy-6-(all-trans-polyprenyl)benzene-1,4-diol + S-adenosyl-L-methionine = a 5-methoxy-2-methyl-3-(all-trans-polyprenyl)benzene-1,4-diol + S-adenosyl-L-homocysteine + H(+) [RHEA:28286]
  a 2-demethylmenaquinol + S-adenosyl-L-methionine = a menaquinol + S-adenosyl-L-homocysteine + H(+) [RHEA:42640]
Member: 3-demethylubiquinol 3-O-methyltransferase (EC 2.1.1.64); 2-polyprenyl-6-hydroxyphenol methylase (EC 2.1.1.222). Genes: ubiG (H0S73_01870, A0A838BI44)
  a 3-demethylubiquinol + S-adenosyl-L-methionine = a ubiquinol + S-adenosyl-L-homocysteine + H(+) [RHEA:44380]
  a 3-(all-trans-polyprenyl)benzene-1,2-diol + S-adenosyl-L-methionine = a 2-methoxy-6-(all-trans-polyprenyl)phenol + S-adenosyl-L-homocysteine + H(+) [RHEA:31411]
Other members. Genes: H0S73_03725 (A0A838BI77), ubiB (H0S73_04390, A0A838BIN7), H0S73_12755 (A0A838BN90)
